Starch and sucrose metabolism in Sodalis glossinidius str. 'morsitans'
Subsystem of KBase model GCF_000010085.1, a genome-scale metabolic model of Sodalis glossinidius str. 'morsitans'. It holds 7 reactions and 9 genes.
The model file names no subsystems; reactions are grouped by the subsystem or pathway that their identifiers have in BiGG, VMH, KEGG or MetaCyc, so a group may be only a fragment of its pathway.

1. ATP:alpha-D-glucose-1-phosphate adenylyltransferase, EC 2.7.7.27
   ATP + Glucose-1-phosphate <=> PPi + ADPglucose  (cytosol)
   Genes: SGP1_RS21210

2. cellobiose glucohydrolase, EC 3.2.1.21
   H2O + CELB => 2 beta-D-Glucose  (cytosol)
   Genes: SGP1_RS07790

3. Trehalose-6-phosphate phosphohydrolase, EC 3.1.3.12
   H2O + Trehalose 6-phosphate => Phosphate + TRHL  (cytosol)
   Genes: SGP1_RS11075

4. alpha,alpha-Trehalose glucohydrolase, EC 3.2.1.28
   H2O + TRHL <=> 2 D-Glucose  (cytosol)
   Genes: (SGP1_RS23045 and SGP1_RS23050 and SGP1_RS23040 and SGP1_RS17205) or (SGP1_RS23045 and SGP1_RS23050 and SGP1_RS23040)

5. Amylomaltase (maltotetraose), EC 2.4.1.25, 2.4.1.8, 3.2.1.20
   Maltose + Maltotetraose <=> D-Glucose + Maltopentaose  (cytosol)
   Genes: SGP1_RS21165 and SGP1_RS21170

6. Amylomaltase (maltopentaose), EC 2.4.1.25, 2.4.1.8, 3.2.1.20
   Maltose + Maltopentaose <=> D-Glucose + Maltohexaose  (cytosol)
   Genes: SGP1_RS21165 and SGP1_RS21170

7. Amylomaltase (maltotriose), EC 2.4.1.25, 2.4.1.8, 3.2.1.20
   Maltose + Amylotriose <=> D-Glucose + Maltotetraose  (cytosol)
   Genes: SGP1_RS21165 and SGP1_RS21170

Genes: SGP1_RS21165, SGP1_RS21170, SGP1_RS21210, SGP1_RS07790, SGP1_RS11075, SGP1_RS23045, SGP1_RS23050, SGP1_RS23040, SGP1_RS17205